UMP biosynthesis via salvage pathway in Marinitenerispora sediminis

Class: Pyrimidine metabolism. Proteins placed by automatic annotation (unreviewed entries).

Sub-pathway: UMP from uracil
Step 1 of 1: uracil phosphoribosyltransferase (EC 2.4.2.9). Genes: upp (DEF24_20085, A0A368T138)
  UMP + diphosphate = 5-phospho-alpha-D-ribose 1-diphosphate + uracil [RHEA:13017]
